Purine nucleotide biosynthesis in Photobacterium malacitanum

Class: Purine metabolism. Proteins placed by automatic annotation (unreviewed entries).

Other members. Genes: purR (PMAL9190_00077, A0A1Y6M4Q8)
